# Neomycin, kanamycin and gentamicin biosynthesis - Pseudomonas muyukensis
KEGG pathway pmuy00524
Organism: Pseudomonas muyukensis (Prokaryotes > Bacteria > other Gammaproteobacteria > Pseudomonas)
Projected from a reference pathway through KEGG orthologs, so not all of it need apply to this organism.
Class: Metabolism > Biosynthesis of other secondary metabolites

## Reactions
* D-Glucose => D-Glucose 6-phosphate. ATP + D-Glucose <=> ADP + D-Glucose 6-phosphate (R00299, EC 2.7.1.2). Catalysed by glucokinase: KSS95_22580.
* D-Glucose 6-phosphate => 2-Deoxy-scyllo-inosose. D-Glucose 6-phosphate <=> 2-Deoxy-scyllo-inosose + Orthophosphate (R08617, EC 4.2.3.124). Catalysed by 2-deoxy-scyllo-inosose synthase: KSS95_17135.
* 2-Deoxy-scyllo-inosose => 2-Deoxy-scyllo-inosamine. 2-Deoxy-scyllo-inosose + L-Glutamine <=> 2-Deoxy-scyllo-inosamine + 2-Oxoglutaramate (R08890, EC 2.6.1.100). Catalysed by L-glutamine:2-deoxy-scyllo-inosose/3-amino-2,3-dideoxy-scyllo-inosose aminotransferase: KSS95_17140.
* 3-Amino-2,3-dideoxy-scyllo-inosose => 2-Deoxystreptamine. 3-Amino-2,3-dideoxy-scyllo-inosose + L-Glutamine <=> 2-Deoxystreptamine + 2-Oxoglutaramate (R08891, EC 2.6.1.101). Catalysed by L-glutamine:2-deoxy-scyllo-inosose/3-amino-2,3-dideoxy-scyllo-inosose aminotransferase: KSS95_17140.
* 2'-N-Acetylparomamine => Paromamine. 2'-N-Acetylparomamine + H2O <=> Paromamine + Acetate (R08895, EC 3.5.1.112). Catalysed by 2'-N-acetylparomamine deacetylase / 2'''-acetyl-6'''-hydroxyneomycin deacetylase: KSS95_17150.
* 2'''-N-Acetyl-6'''-deamino-6'''-hydroxyneomycin C => 6'''-Deamino-6'''-hydroxyneomycin C. 2'''-N-Acetyl-6'''-deamino-6'''-hydroxyneomycin C + H2O <=> 6'''-Deamino-6'''-hydroxyneomycin C + Acetate (R08901, EC 3.5.1.113). Catalysed by 2'-N-acetylparomamine deacetylase / 2'''-acetyl-6'''-hydroxyneomycin deacetylase: KSS95_17150.
